Organism: Parahaliea maris. Proteins placed by automatic annotation (unreviewed entries).

Sub-pathway: D-ribose 5-phosphate from beta-D-ribopyranose
Step 2 of 2: ribokinase (EC 2.7.1.15). Genes: rbsK (FV139_19850, A0A5C8ZP52)
  D-ribose + ATP = D-ribose 5-phosphate + ADP + H(+) [RHEA:13697]

Not placed at a step:
Member: deoxyribokinase (EC 2.7.1.229). Genes: rbsK (FV139_03480, A0A5C9A910)
  2-deoxy-D-ribose + ATP = 2-deoxy-D-ribose 5-phosphate + ADP + H(+) [RHEA:30871]

Pathway: D-ribose degradation (carbohydrate metabolism) in Parahaliea maris.
